# Gabrr1
Organism: Mus musculus (translated from human by orthology)
Evidence: text mining, prediction, high-throughput screens or automatic expansion of pathway diagrams; not curated as such by hand
Identifier: P56475
Protein name: Gamma-aminobutyric acid receptor subunit rho-1

Text-mined or predicted regulation:
1. Hif1a (Hypoxia-inducible factor 1-alpha) regulates transcription of Gabrr1 [PAZAR, DoRothEA confidence D; PMID 21447827]
2. Transcription factors without a cited paper, each regulates transcription of Gabrr1: Cebpa [JASPAR, PAZAR, DoRothEA confidence C]; Ctcf, E2f1, Egr1, Esr1, Foxa1, Gata3 [PAZAR, DoRothEA confidence D]